Target: Kcnc3
Organism: Rattus norvegicus (translated from human by orthology)
Evidence: text mining, prediction, high-throughput screens or automatic expansion of pathway diagrams; not curated as such by hand
Identifier: A0A8J8XF86

Text-mined or predicted regulation:
- Creb1 (Cyclic AMP-responsive element-binding protein 1) induces transcription of Kcnc3 [GEREDB; PMID 20211981]
- Zfp263 regulates transcription of Kcnc3 [PAZAR, DoRothEA confidence D; PMID 19887448]
- Transcription factors without a cited paper, each regulates transcription of Kcnc3: A0A8I5ZMQ8, Ets1, Hnf4a [PAZAR, DoRothEA confidence D]; A0A8I6AE94, Foxp2, Mbd2, Nrf1, Sox9 [ReMap, DoRothEA confidence D]; Egr1 [PAZAR, ReMap, DoRothEA confidence B]; Sp4 [JASPAR, ReMap, DoRothEA confidence C]